RNA processing > RNA surveillance > mRNA deadenylation-dependent decay > mRNA deadenylation > CCR4-NOT complex > scaffold component NOT1
Calamus simplicifolius, MapMan bin assignment (PLAZA 5.0)

Identifier: 16.4.2.1.2.3
Parent bin: RNA processing > RNA surveillance > mRNA deadenylation-dependent decay > mRNA deadenylation > CCR4-NOT complex

Genes assigned to this bin (2):
- CALSI_Maker00010635
- CALSI_Maker00016879
